Clusters of the STRING functional association network
Organism: Streptomyces cellulosae

Citrate cycle (TCA cycle): GCA_000721105_00878; GCA_000721105_00879; GCA_000721105_01209; GCA_000721105_01729; GCA_000721105_01987; GCA_000721105_01988; GCA_000721105_01989; GCA_000721105_02001; GCA_000721105_02002; GCA_000721105_02003; GCA_000721105_02221; GCA_000721105_02330; GCA_000721105_02332; GCA_000721105_03395; GCA_000721105_03441; GCA_000721105_03442; GCA_000721105_03663; GCA_000721105_03861; GCA_000721105_03862; GCA_000721105_04109; GCA_000721105_04111; GCA_000721105_04112; GCA_000721105_04216; GCA_000721105_04229; GCA_000721105_04230; GCA_000721105_04450; GCA_000721105_04451; GCA_000721105_04822; GCA_000721105_05134; GCA_000721105_05364; GCA_000721105_05528; GCA_000721105_05826; GCA_000721105_06175; GCA_000721105_06212; GCA_000721105_06681; GCA_000721105_06738; GCA_000721105_06803; GCA_000721105_06804; GCA_000721105_06805; GCA_000721105_07313; GCA_000721105_08407; GCA_000721105_08584; GCA_000721105_08585; GCA_000721105_08586; GCA_000721105_08587
Tricarboxylic acid cycle, and Steroid dehydrogenase activity, acting on the CH-CH group of donors: GCA_000721105_00878; GCA_000721105_00879; GCA_000721105_01209; GCA_000721105_01729; GCA_000721105_02330; GCA_000721105_02332; GCA_000721105_03395; GCA_000721105_03441; GCA_000721105_03442; GCA_000721105_03663; GCA_000721105_03861; GCA_000721105_03862; GCA_000721105_04216; GCA_000721105_04229; GCA_000721105_04230; GCA_000721105_04450; GCA_000721105_04451; GCA_000721105_04822; GCA_000721105_05134; GCA_000721105_05826; GCA_000721105_06681; GCA_000721105_08584; GCA_000721105_08585; GCA_000721105_08586; GCA_000721105_08587
Tricarboxylic acid cycle: GCA_000721105_00878; GCA_000721105_01209; GCA_000721105_03395; GCA_000721105_03663; GCA_000721105_03861; GCA_000721105_03862; GCA_000721105_04216; GCA_000721105_04229; GCA_000721105_04450; GCA_000721105_04451; GCA_000721105_04822; GCA_000721105_05134; GCA_000721105_05826
Tricarboxylic acid cycle: GCA_000721105_00878; GCA_000721105_03663; GCA_000721105_04216; GCA_000721105_04229; GCA_000721105_04822; GCA_000721105_05826
Mixed, incl. Tetratricopeptide repeat, and Protein of unknown function (DUF3105): GCA_000721105_00239; GCA_000721105_00772; GCA_000721105_01268; GCA_000721105_01269; GCA_000721105_01332; GCA_000721105_02393; GCA_000721105_02825; GCA_000721105_03204; GCA_000721105_03434; GCA_000721105_03880; GCA_000721105_04054; GCA_000721105_04693; GCA_000721105_04720; GCA_000721105_04838; GCA_000721105_05300; GCA_000721105_05962; GCA_000721105_06041; GCA_000721105_07212; GCA_000721105_07213; GCA_000721105_07950
Mixed, incl. Protein of unknown function (DUF3105), and Tetratricopeptide repeat: GCA_000721105_02393; GCA_000721105_02825; GCA_000721105_03204; GCA_000721105_03880; GCA_000721105_04054; GCA_000721105_04720; GCA_000721105_04838; GCA_000721105_05300; GCA_000721105_05962; GCA_000721105_06041; GCA_000721105_07212; GCA_000721105_07213; GCA_000721105_07950
Mixed, incl. Steroid dehydrogenase activity, acting on the CH-CH group of donors, and Tricarboxylic acid cycle enzyme complex: GCA_000721105_00879; GCA_000721105_01729; GCA_000721105_02330; GCA_000721105_02332; GCA_000721105_03441; GCA_000721105_03442; GCA_000721105_04230; GCA_000721105_06681; GCA_000721105_08584; GCA_000721105_08585; GCA_000721105_08586; GCA_000721105_08587
Tricarboxylic acid cycle enzyme complex, and Succinate dehydrogenase/Fumarate reductase transmembrane subunit: GCA_000721105_00879; GCA_000721105_02332; GCA_000721105_03441; GCA_000721105_03442; GCA_000721105_04230; GCA_000721105_08587
Mixed, incl. Tetratricopeptide repeat, and Protein of unknown function (DUF3105): GCA_000721105_02393; GCA_000721105_04054; GCA_000721105_04838; GCA_000721105_05962; GCA_000721105_06041; GCA_000721105_07213; GCA_000721105_07950
Oxidoreductase activity, acting on the aldehyde or oxo group of donors, disulfide as acceptor, and e3 binding domain: GCA_000721105_01987; GCA_000721105_01988; GCA_000721105_01989; GCA_000721105_02001; GCA_000721105_02002; GCA_000721105_02003; GCA_000721105_04109; GCA_000721105_04111; GCA_000721105_04112; GCA_000721105_05364; GCA_000721105_06175; GCA_000721105_06738; GCA_000721105_06803; GCA_000721105_06804; GCA_000721105_06805; GCA_000721105_08407
Oxidoreductase activity, acting on the aldehyde or oxo group of donors, disulfide as acceptor, and e3 binding domain: GCA_000721105_01988; GCA_000721105_02001; GCA_000721105_02003; GCA_000721105_05364; GCA_000721105_06175; GCA_000721105_06803; GCA_000721105_06804; GCA_000721105_06805
Mixed, incl. FAD linked oxidases, C-terminal domain, and Pyruvate: GCA_000721105_00081; GCA_000721105_00397; GCA_000721105_00559; GCA_000721105_00624; GCA_000721105_00758; GCA_000721105_00804; GCA_000721105_01027; GCA_000721105_01283; GCA_000721105_01754; GCA_000721105_01892; GCA_000721105_01916; GCA_000721105_02383; GCA_000721105_02481; GCA_000721105_02511; GCA_000721105_03007; GCA_000721105_03076; GCA_000721105_04487; GCA_000721105_04488; GCA_000721105_04810; GCA_000721105_05804; GCA_000721105_05899; GCA_000721105_06809; GCA_000721105_07850; GCA_000721105_08195; GCA_000721105_08468
Mixed, incl. Propionate metabolic process, and Pyruvate phosphate dikinase, AMP/ATP-binding domain: GCA_000721105_00397; GCA_000721105_00624; GCA_000721105_00804; GCA_000721105_01027; GCA_000721105_01892; GCA_000721105_02383; GCA_000721105_02481; GCA_000721105_03007; GCA_000721105_03076; GCA_000721105_05804; GCA_000721105_05899; GCA_000721105_06809; GCA_000721105_07850; GCA_000721105_08468
Mixed, incl. FMN-dependent dehydrogenase, and Acetolactate synthase complex: GCA_000721105_00624; GCA_000721105_00804; GCA_000721105_01027; GCA_000721105_01892; GCA_000721105_03007; GCA_000721105_05899; GCA_000721105_07850
Phosphoenolpyruvate carboxykinase activity, and Pyruvate phosphate dikinase, AMP/ATP-binding domain: GCA_000721105_00397; GCA_000721105_02383; GCA_000721105_03076; GCA_000721105_05804; GCA_000721105_06809; GCA_000721105_08468
FAD linked oxidases, C-terminal domain, and Catalase-related immune-responsive: GCA_000721105_00081; GCA_000721105_00559; GCA_000721105_00758; GCA_000721105_01283; GCA_000721105_01916; GCA_000721105_02511; GCA_000721105_04810; GCA_000721105_08195
Malic enzyme activity, and Membrane transport protein: GCA_000721105_06851; GCA_000721105_06852; GCA_000721105_06853; GCA_000721105_06854; GCA_000721105_07561; GCA_000721105_08431
Mixed, incl. Glutamine amidotransferase class-I, and Protein of unknown function (DUF2510): GCA_000721105_04608; GCA_000721105_04609; GCA_000721105_04610; GCA_000721105_04611; GCA_000721105_04612; GCA_000721105_04613
Mixed, incl. Biotin metabolic process, and FAD dependent oxidoreductase: GCA_000721105_00543; GCA_000721105_00607; GCA_000721105_00615; GCA_000721105_01058; GCA_000721105_01060; GCA_000721105_01061; GCA_000721105_01062; GCA_000721105_01149; GCA_000721105_01500; GCA_000721105_01501; GCA_000721105_01502; GCA_000721105_01503; GCA_000721105_01504; GCA_000721105_02631; GCA_000721105_02646; GCA_000721105_02647; GCA_000721105_02819; GCA_000721105_02820; GCA_000721105_02821; GCA_000721105_05382; GCA_000721105_05383; GCA_000721105_05388; GCA_000721105_05389; GCA_000721105_05390; GCA_000721105_05391; GCA_000721105_05392; GCA_000721105_05393; GCA_000721105_06230; GCA_000721105_06569; GCA_000721105_06570; GCA_000721105_06783; GCA_000721105_07081; GCA_000721105_07381; GCA_000721105_08010; GCA_000721105_08272; GCA_000721105_08369; GCA_000721105_08973
Mixed, incl. Biotin metabolic process, and FAD dependent oxidoreductase: GCA_000721105_00543; GCA_000721105_00607; GCA_000721105_00615; GCA_000721105_01058; GCA_000721105_01060; GCA_000721105_01061; GCA_000721105_01062; GCA_000721105_01149; GCA_000721105_01500; GCA_000721105_01501; GCA_000721105_01502; GCA_000721105_01503; GCA_000721105_01504; GCA_000721105_02631; GCA_000721105_02646; GCA_000721105_02647; GCA_000721105_02819; GCA_000721105_02820; GCA_000721105_02821; GCA_000721105_06230; GCA_000721105_06569; GCA_000721105_06570; GCA_000721105_06783; GCA_000721105_07081; GCA_000721105_07381; GCA_000721105_08010; GCA_000721105_08272; GCA_000721105_08369; GCA_000721105_08973
Mixed, incl. FAD dependent oxidoreductase, and Serine family amino acid catabolic process: GCA_000721105_00543; GCA_000721105_00607; GCA_000721105_00615; GCA_000721105_01058; GCA_000721105_01060; GCA_000721105_01061; GCA_000721105_01062; GCA_000721105_01149; GCA_000721105_02631; GCA_000721105_02646; GCA_000721105_02647; GCA_000721105_02819; GCA_000721105_02820; GCA_000721105_02821; GCA_000721105_06230; GCA_000721105_06569; GCA_000721105_06570; GCA_000721105_07081; GCA_000721105_07381; GCA_000721105_08369; GCA_000721105_08973
Mixed, incl. Serine family amino acid catabolic process, and Sarcosine oxidase, gamma subunit family: GCA_000721105_01058; GCA_000721105_01060; GCA_000721105_01061; GCA_000721105_01062; GCA_000721105_01149; GCA_000721105_02819; GCA_000721105_02820; GCA_000721105_02821; GCA_000721105_06230; GCA_000721105_06569; GCA_000721105_06570; GCA_000721105_07081; GCA_000721105_07381; GCA_000721105_08369; GCA_000721105_08973
Mixed, incl. Glycine catabolic process, and Sarcosine oxidase, gamma subunit family: GCA_000721105_01149; GCA_000721105_02819; GCA_000721105_02820; GCA_000721105_02821; GCA_000721105_06230; GCA_000721105_06569; GCA_000721105_06570; GCA_000721105_07081; GCA_000721105_07381; GCA_000721105_08369
Glycine catabolic process, and Serine binding: GCA_000721105_02819; GCA_000721105_02820; GCA_000721105_02821; GCA_000721105_07081; GCA_000721105_08369
FAD dependent oxidoreductase, and adenosylmethionine-8-amino-7-oxononanoate transaminase activity: GCA_000721105_00543; GCA_000721105_00607; GCA_000721105_00615; GCA_000721105_02631; GCA_000721105_02646; GCA_000721105_02647
Biotin biosynthesis, and 8-amino-7-oxononanoate synthase activity: GCA_000721105_01500; GCA_000721105_01501; GCA_000721105_01502; GCA_000721105_01503; GCA_000721105_01504
Mixed, incl. Succinylglutamate desuccinylase / Aspartoacylase family, and adenosylmethionine-8-amino-7-oxononanoate transaminase activity: GCA_000721105_05388; GCA_000721105_05389; GCA_000721105_05390; GCA_000721105_05391; GCA_000721105_05392; GCA_000721105_05393
Mixed, incl. Cellular response to aldehyde, and Aldehyde dehydrogenase (NAD+) activity: GCA_000721105_05179; GCA_000721105_05180; GCA_000721105_05181; GCA_000721105_05182; GCA_000721105_05183
Mixed, incl. Fumarylacetoacetate (FAA) hydrolase family, and Acylglycerol O-acyltransferase activity: GCA_000721105_01030; GCA_000721105_01031; GCA_000721105_01032; GCA_000721105_02589; GCA_000721105_05268; GCA_000721105_05269; GCA_000721105_05270; GCA_000721105_05271; GCA_000721105_05272; GCA_000721105_05273; GCA_000721105_06391
Mixed, incl. Acylglycerol O-acyltransferase activity, and 2Fe-2S iron-sulfur cluster binding domain: GCA_000721105_05268; GCA_000721105_05269; GCA_000721105_05270; GCA_000721105_05271; GCA_000721105_05272; GCA_000721105_05273
Fumarylacetoacetate (FAA) hydrolase family, and Mycothiol maleylpyruvate isomerase N-terminal domain: GCA_000721105_01030; GCA_000721105_01031; GCA_000721105_01032; GCA_000721105_02589; GCA_000721105_06391
Lysine biosynthesis, and Arginine metabolic process: GCA_000721105_00031; GCA_000721105_00059; GCA_000721105_00108; GCA_000721105_00807; GCA_000721105_00901; GCA_000721105_01261; GCA_000721105_01262; GCA_000721105_01550; GCA_000721105_01645; GCA_000721105_01807; GCA_000721105_01849; GCA_000721105_02267; GCA_000721105_02872; GCA_000721105_02944; GCA_000721105_02945; GCA_000721105_03104; GCA_000721105_03391; GCA_000721105_03394; GCA_000721105_03396; GCA_000721105_03760; GCA_000721105_03820; GCA_000721105_04298; GCA_000721105_04392; GCA_000721105_04567; GCA_000721105_04658; GCA_000721105_04659; GCA_000721105_04660; GCA_000721105_04661; GCA_000721105_04662; GCA_000721105_04674; GCA_000721105_04675; GCA_000721105_05084; GCA_000721105_05086; GCA_000721105_05433; GCA_000721105_05767; GCA_000721105_05834; GCA_000721105_06260; GCA_000721105_06310; GCA_000721105_06347; GCA_000721105_06350; GCA_000721105_07031; GCA_000721105_07390; GCA_000721105_07429; GCA_000721105_08064; GCA_000721105_08069; GCA_000721105_08313; GCA_000721105_08399; GCA_000721105_08737
Lysine biosynthesis, and Arginine metabolic process: GCA_000721105_00108; GCA_000721105_01261; GCA_000721105_01262; GCA_000721105_01550; GCA_000721105_01849; GCA_000721105_02267; GCA_000721105_02872; GCA_000721105_02944; GCA_000721105_02945; GCA_000721105_03391; GCA_000721105_03394; GCA_000721105_03396; GCA_000721105_03760; GCA_000721105_03820; GCA_000721105_04567; GCA_000721105_04658; GCA_000721105_04659; GCA_000721105_04660; GCA_000721105_04661; GCA_000721105_04662; GCA_000721105_04674; GCA_000721105_04675; GCA_000721105_05767; GCA_000721105_06260; GCA_000721105_06310; GCA_000721105_06347; GCA_000721105_06350; GCA_000721105_07390; GCA_000721105_08064; GCA_000721105_08069; GCA_000721105_08313
Arginine metabolic process: GCA_000721105_01261; GCA_000721105_01262; GCA_000721105_01550; GCA_000721105_01849; GCA_000721105_02267; GCA_000721105_03396; GCA_000721105_04567; GCA_000721105_04658; GCA_000721105_04659; GCA_000721105_04660; GCA_000721105_04661; GCA_000721105_04662; GCA_000721105_04674; GCA_000721105_04675; GCA_000721105_06260; GCA_000721105_07390; GCA_000721105_08313
